Organism: Pseudomonas cerasi. Proteins placed by automatic annotation (unreviewed entries).

Sub-pathway: sulfite from sulfate
Step 1 of 3: sulfate adenylyltransferase (EC 2.7.7.4). Genes: cysD (PL963_04209, A0A193SU26), cysNC (PL963_04208, A0A193SUS7)
  sulfate + ATP + H(+) = adenosine 5'-phosphosulfate + diphosphate [RHEA:18133]

Pathway: hydrogen sulfide biosynthesis (sulfur metabolism) in Pseudomonas cerasi.
